Polyprenyl Metabolism in Endomicrobium proavitum Rsa215
Subsystem of EMBL GEMs Endomicrobium proavitum Rsa215, a genome-scale metabolic model of Endomicrobium proavitum Rsa215. It holds 3 reactions and 2 genes.
The model file names no subsystems; reactions are grouped by the subsystem or pathway that their identifiers have in BiGG, VMH, KEGG or MetaCyc, so a group may be only a fragment of its pathway.

reaction | equation | compartment | EC | gene rule | PMID
DPPS: Decaprenyl synthase | Farnesyl diphosphate + 7 Isopentenyl diphosphate -> 7 Diphosphate + All trans Decaprenyl diphosphate | cytosol | 2.5.1.91 | WP_082121536.1 | -
UDPDPS: Undecaprenyl-diphosphate synthase | Isopentenyl diphosphate + All trans Decaprenyl diphosphate -> Diphosphate + Undecaprenyl diphosphate | cytosol | - | WP_082121536.1 | -
MECDPDH: 2C-methyl-D-erythritol 2,4 cyclodiphosphate dehydratase | 2-C-methyl-D-erythritol 2,4-cyclodiphosphate + H+ -> 1-hydroxy-2-methyl-2-(E)-butenyl 4-diphosphate + H2O | cytosol | - | WP_052569896.1 | -

Genes: WP_082121536.1, WP_052569896.1